Organism: Phytoactinopolyspora alkaliphila. Proteins placed by automatic annotation (unreviewed entries).

Sub-pathway: (S)-tetrahydrodipicolinate from L-aspartate
Step 1 of 4: aspartate kinase (EC 2.7.2.4). Genes: G1H11_11000 (A0A6N9YLP3)
  L-aspartate + ATP = 4-phospho-L-aspartate + ADP [RHEA:23776]
Step 2 of 4: aspartate-semialdehyde dehydrogenase (EC 1.2.1.11). Genes: asd (G1H11_10995, A0A6N9YLT6)
  L-aspartate 4-semialdehyde + phosphate + NADP(+) = 4-phospho-L-aspartate + NADPH + H(+) [RHEA:24284]
Step 3 of 4: 4-hydroxy-tetrahydrodipicolinate synthase (EC 4.3.3.7). Genes: dapA (G1H11_00120, A0A6N9YFL5)
  L-aspartate 4-semialdehyde + pyruvate = (2S,4S)-4-hydroxy-2,3,4,5-tetrahydrodipicolinate + H2O + H(+) [RHEA:34171]
Step 4 of 4: 4-hydroxy-tetrahydrodipicolinate reductase (EC 1.17.1.8). Genes: dapB (G1H11_00030, A0A6N9YFN8)
  (S)-2,3,4,5-tetrahydrodipicolinate + NADP(+) + H2O = (2S,4S)-4-hydroxy-2,3,4,5-tetrahydrodipicolinate + NADPH + H(+) [RHEA:35331]
  (S)-2,3,4,5-tetrahydrodipicolinate + NAD(+) + H2O = (2S,4S)-4-hydroxy-2,3,4,5-tetrahydrodipicolinate + NADH + H(+) [RHEA:35323]

Sub-pathway: LL-2,6-diaminopimelate from (S)-tetrahydrodipicolinate (succinylase route)
Step 1 of 3: 2,3,4,5-tetrahydropyridine-2,6-dicarboxylate N-succinyltransferase (EC 2.3.1.117). Genes: dapD (G1H11_22535, A0A6N9YT10)
  (S)-2,3,4,5-tetrahydrodipicolinate + succinyl-CoA + H2O = (S)-2-succinylamino-6-oxoheptanedioate + CoA [RHEA:17325]

Sub-pathway: DL-2,6-diaminopimelate from LL-2,6-diaminopimelate
Step 1 of 1: diaminopimelate epimerase (EC 5.1.1.7). Genes: dapF (G1H11_00500, A0A6N9YFN1)
  (2S,6S)-2,6-diaminopimelate = meso-2,6-diaminopimelate [RHEA:15393]

Sub-pathway: L-lysine from DL-2,6-diaminopimelate
Step 1 of 1: diaminopimelate decarboxylase (EC 4.1.1.20). Genes: lysA (G1H11_18430, A0A6N9YR22)
  meso-2,6-diaminopimelate + H(+) = L-lysine + CO2 [RHEA:15101]

Pathway: L-lysine biosynthesis via DAP pathway (amino-acid biosynthesis) in Phytoactinopolyspora alkaliphila.
